Organism: Homo sapiens
Evidence: text mining, prediction, high-throughput screens or automatic expansion of pathway diagrams; not curated as such by hand

Text-mined or predicted regulation:
INSR (Insulin receptor) acts on [this gene product] [NetworKIN; PMID 17570479]
LCK (Tyrosine-protein kinase Lck) acts on [this gene product] [NetworKIN; PMID 17570479]
NFKB1 complex induces transcription of [this gene product] [ExTRI; PMID 17312387]
NFKB1+NFKB2 complex induces transcription of [this gene product] [ExTRI; PMID 17312387]
NFKB1+REL complex induces transcription of [this gene product] [ExTRI; PMID 17312387]
NFKB1+RELA complex induces transcription of [this gene product] [ExTRI; PMID 17312387]
NFKB1+RELB complex induces transcription of [this gene product] [ExTRI; PMID 17312387]
NFKB2 complex induces transcription of [this gene product] [ExTRI; PMID 17312387]
NFKB2+REL complex induces transcription of [this gene product] [ExTRI; PMID 17312387]
NFKB2+RELA complex induces transcription of [this gene product] [ExTRI; PMID 17312387]
NFKB2+RELB complex induces transcription of [this gene product] [ExTRI; PMID 17312387]
NKX3-1 (Homeobox protein Nkx-3.1) induces transcription of [this gene product] [ExTRI; PMID 11375890]
NR1H3 (Oxysterols receptor LXR-alpha) induces transcription of [this gene product] [ExTRI; PMID 16943198]
REL complex induces transcription of [this gene product] [ExTRI; PMID 17312387]
RELA complex induces transcription of [this gene product] [ExTRI; PMID 17312387]
RELA+RELB complex induces transcription of [this gene product] [ExTRI; PMID 17312387]
RELB complex induces transcription of [this gene product] [ExTRI; PMID 17312387]
REL+RELA complex induces transcription of [this gene product] [ExTRI; PMID 17312387]
REL+RELB complex induces transcription of [this gene product] [ExTRI; PMID 17312387]
TP53 (Cellular tumor antigen p53) induces transcription of [this gene product] [ExTRI; PMID 11375890]
Transcription factors without a cited paper, each regulates transcription of [this gene product]: CEBPA, CTCF, E2F1, EGR1, ESR1, FOS, FOXA1, GATA2, GATA3, HNF4A, MITF, STAT1, TFAP2C, ZNF263 [PAZAR, DoRothEA confidence D]; HNF1B, HOXA9 [ReMap, DoRothEA confidence D]; STAT3 [ENCODE-proximal]
Phosphorylation at Tyr439 by INSR [KEA; PMID 17570479]; LCK [KEA; PMID 17570479]

Target: ABL2
Identifier: P42684
Protein name: Tyrosine-protein kinase ABL2